# DNA damage response > base excision repair (BER) > apurinic/apyrimidinic (AP) endonuclease activities > AP-endonuclease (APE1)

Organism: Oryza brachyantha
Source: MapMan bin assignment (PLAZA 5.0)

Genes assigned to this bin (1):
- LOC102714693 (DNA-(apurinic or apyrimidinic site) endonuclease)

Identifier: 14.5.10.1
Parent bin: DNA damage response > base excision repair (BER) > apurinic/apyrimidinic (AP) endonuclease activities
